Methionine Metabolism in Saccharopolyspora jiangxiensis CGMCC 4 3529
Subsystem of EMBL GEMs Saccharopolyspora jiangxiensis CGMCC 4 3529, a genome-scale metabolic model of Saccharopolyspora jiangxiensis CGMCC 4 3529. It holds 14 reactions and 17 genes.
The model file names no subsystems; reactions are grouped by the subsystem or pathway that their identifiers have in BiGG, VMH, KEGG or MetaCyc, so a group may be only a fragment of its pathway.

1. Homoserine O trans acetylase, EC 2.3.1.31
   Acetyl-CoA + L-Homoserine <=> CoA + O Acetyl L homoserine  (cytosol)
   Genes: WP_093353556.1 or WP_093356368.1

2. O acetylhomoserine  thiol  lyase, EC 2.5.1.49
   Hydrogen sulfide + O Acetyl L homoserine => Acetate + H+ + L-Homocysteine  (cytosol)

3. Adenosylhomocysteinase, EC 3.3.1.1
   S-Adenosyl-L-homocysteine + H2O <=> Adenosine + L-Homocysteine  (cytosol)
   Genes: WP_093345919.1 or WP_093347938.1

4. Cystathionine beta synthase, EC 4.2.1.22
   L-Homocysteine + L-Serine => L-Cystathionine + H2O  (cytosol)
   Genes: WP_093349468.1

5. Cystathionine b-lyase, EC 4.4.1.8
   L-Cystathionine + H2O => L-Homocysteine + Ammonium + Pyruvate  (cytosol)
   Genes: WP_093356366.1 or WP_093357814.1

6. Homocysteine S-methyltransferase, EC 2.1.1.10
   S-Adenosyl-L-methionine + L-Homocysteine => S-Adenosyl-L-homocysteine + H+ + L-Methionine  (cytosol)
   Genes: WP_093354047.1 or WP_093357960.1

7. S-adenosylhomocysteine nucleosidase, EC 3.2.2.9
   S-Adenosyl-L-homocysteine + H2O => Adenine + S-Ribosyl-L-homocysteine  (cytosol)
   Genes: WP_093346942.1

8. Cytosine 5 methyltransferase, EC 2.1.1.37
   S-Adenosyl-L-methionine + Cytosine <=> S-Adenosyl-L-homocysteine + H+ + 5-Methylcytosine  (cytosol)
   Genes: WP_093350625.1

9. Methionine adenosyltransferase, EC 2.5.1.6
   ATP + H2O + L-Methionine => S-Adenosyl-L-methionine + Phosphate + Diphosphate  (cytosol)
   Genes: WP_093347930.1

10. Methionine oxidation (spontaneous)
   Hydrogen peroxide + L-Methionine => H2O + L-Methionine Sulfoxide  (cytosol)
   Genes: none (spontaneous)

11. L-methionine-S-oxide reductase, EC 1.8.4.14
   L-Methionine Sulfoxide + Reduced thioredoxin => H2O + L-Methionine + Oxidized thioredoxin  (cytosol)
   Genes: (WP_093350808.1 and WP_093350980.1) or (WP_093350980.1 and WP_093356499.1)

12. Methionine oxidation 2 (spontaneous)
   Hydrogen peroxide + L-Methionine => H2O + L-methionine-R-sulfoxide  (cytosol)
   Genes: none (spontaneous)

13. L-methionine-R-sulfoxide reductase, EC 1.8.4.14
   L-methionine-R-sulfoxide + Reduced thioredoxin => H2O + L-Methionine + Oxidized thioredoxin  (cytosol)
   Genes: WP_093355055.1

14. Methionine synthase, EC 2.1.1.13
   5-Methyltetrahydrofolate + L-Homocysteine => H+ + L-Methionine + 5,6,7,8-Tetrahydrofolate  (cytosol)
   Genes: WP_093347935.1

Genes: WP_093345919.1, WP_093347938.1, WP_093346942.1, WP_093356366.1, WP_093357814.1, WP_093349468.1, WP_093350625.1, WP_093354047.1, WP_093357960.1, WP_093353556.1, WP_093356368.1, WP_093347930.1, WP_093347935.1, WP_093350808.1, WP_093350980.1, WP_093356499.1, WP_093355055.1